Photosynthesis > CAM/C4 photosynthesis
Oryza sativa Kitaake, MapMan bin assignment (PLAZA 5.0)

Identifier: 1.4
Parent bin: Photosynthesis
Child terms with annotated genes: Photosynthesis > CAM/C4 photosynthesis > phosphoenolpyruvate (PEP) carboxylase activity (9); Photosynthesis > CAM/C4 photosynthesis > NAD-dependent malate dehydrogenase (2)

Photosynthesis > CAM/C4 photosynthesis > phosphoenolpyruvate (PEP) carboxylase activity (9):
- OsKitaake01g331900
- OsKitaake02g254100
- OsKitaake02g375300
- OsKitaake01g114300
- OsKitaake01g076700
- OsKitaake02g105200
- OsKitaake04g197300
- OsKitaake04g284963
- OsKitaake08g131900

Photosynthesis > CAM/C4 photosynthesis > NAD-dependent malate dehydrogenase (2):
OsKitaake10g132600, OsKitaake04g217100
